MapMan bin: Solute transport > carrier-mediated transport > DMT superfamily > NST-TPT group > nucleotide sugar transporter (UTR1/5)
Species: Setaria italica
Database: MapMan bin assignment (PLAZA 5.0)
Identifier: 24.2.1.1.5
Parent bin: Solute transport > carrier-mediated transport > DMT superfamily > NST-TPT group

Genes assigned to this bin (3):
- Seita.3G061500
- Seita.4G227300
- Seita.9G565500
